Glycolysis / Gluconeogenesis in Bartonella washoensis Sb944nv
Subsystem of EMBL GEMs Bartonella washoensis Sb944nv, a genome-scale metabolic model of Bartonella washoensis Sb944nv. It holds 13 reactions and 11 genes.
The model file names no subsystems; reactions are grouped by the subsystem or pathway that their identifiers have in BiGG, VMH, KEGG or MetaCyc, so a group may be only a fragment of its pathway.

- D-Glycerate 2-phosphate <-> H2O + Phosphoenolpyruvate in the cytosol. Enolase (EC 4.2.1.11), encoded by WP_006923174.1.
- ADP + H+ + Phosphoenolpyruvate -> ATP + Pyruvate in the cytosol. Pyruvate kinase (EC 2.7.1.40), encoded by WP_006923137.1 or WP_006923485.1.
- D-Fructose 1,6-bisphosphate + H2O -> D-Fructose 6-phosphate + Phosphate in the cytosol. Fructose-bisphosphatase (EC 3.1.3.11), encoded by WP_006924662.1.
- D-Glucose 6-phosphate <-> D-Fructose 6-phosphate in the cytosol. Glucose-6-phosphate isomerase (EC 5.3.1.9), encoded by WP_006923826.1.
- Nicotinamide adenine dinucleotide + Dihydrolipolprotein -> H+ + Nicotinamide adenine dinucleotide - reduced + Lipoylprotein in the cytosol. Glycine-cleavage complex (EC 1.8.1.4), no gene assigned.
- ATP + D-Glucose -> ADP + D-Glucose 6-phosphate + H+ in the cytosol. Hexokinase (D-glucose:ATP) (EC 2.7.1.2), no gene assigned.
- D-Glycerate 2-phosphate <-> 3-Phospho-D-glycerate in the cytosol. Phosphoglycerate mutase (EC 5.4.2.12), encoded by WP_006924021.1 or WP_006924112.1.
- 3-Phospho-D-glycerate + ATP <-> 3-Phospho-D-glyceroyl phosphate + ADP in the cytosol. Phosphoglycerate kinase (EC 2.7.2.3), encoded by WP_006923467.1.
- Glyceraldehyde 3-phosphate + Nicotinamide adenine dinucleotide + Phosphate <-> 3-Phospho-D-glyceroyl phosphate + H+ + Nicotinamide adenine dinucleotide - reduced in the cytosol. Glyceraldehyde-3-phosphate dehydrogenase (EC 1.2.1.59), encoded by WP_006923468.1.
- Dihydroxyacetone phosphate <-> Glyceraldehyde 3-phosphate in the cytosol. Triose-phosphate isomerase (EC 5.3.1.1), encoded by WP_006923170.1 or WP_006923467.1.
- Glycogen + Phosphate -> D-Glucose 1-phosphate in the cytosol. Glycogen phosphorylase, no gene assigned.
- ATP + D-Glucose 1-phosphate + H+ -> ADPglucose + Diphosphate in the cytosol. Glucose-1-phosphate adenylyltransferase (EC 2.7.7.27), encoded by WP_006922784.1.
- ADPglucose -> ADP + Glycogen + H+ in the cytosol. Glycogen synthase (ADPGlc) (EC 2.4.1.21), no gene assigned.